Sulfate assimilation in Vidua chalybeata

Class: Sulfur metabolism. Proteins placed by automatic annotation (unreviewed entries).

Other members. Genes: Papss2 (VIDCHA_R03833, A0A851KVW0), Papss1 (VIDCHA_R03946, A0A851L3B3)
